Organism: Triticum turgidum
Source: MapMan bin assignment (PLAZA 5.0)

Genes assigned to this bin (2):
- TRITD3Bv1G160110
- TRITD3Av1G178810

MapMan bin: Protein biosynthesis > organelle machinery > plastidial ribosome > small ribosomal subunit proteome > component psRPS20
Identifier: 17.7.2.2.20
Parent bin: Protein biosynthesis > organelle machinery > plastidial ribosome > small ribosomal subunit proteome
